L-leucine degradation in Hemiprocne comata

Class: Amino-acid degradation. Proteins placed by automatic annotation (unreviewed entries).

Sub-pathway: (S)-3-hydroxy-3-methylglutaryl-CoA from 3-isovaleryl-CoA
Step 1 of 3: isovaleryl-CoA dehydrogenase (EC 1.3.8.4); short-chain acyl-CoA dehydrogenase (EC 1.3.8.1). Genes: Ivd (HEMCOM_R10176, A0A7K9CUH9)
  3-methylbutanoyl-CoA + oxidized [electron-transfer flavoprotein] + H(+) = 3-methylbut-2-enoyl-CoA + reduced [electron-transfer flavoprotein] [RHEA:12276]
  pentanoyl-CoA + oxidized [electron-transfer flavoprotein] + H(+) = (2E)-pentenoyl-CoA + reduced [electron-transfer flavoprotein] [RHEA:43456]
  butanoyl-CoA + oxidized [electron-transfer flavoprotein] + H(+) = (2E)-butenoyl-CoA + reduced [electron-transfer flavoprotein] [RHEA:24004]
  hexanoyl-CoA + oxidized [electron-transfer flavoprotein] + H(+) = (2E)-hexenoyl-CoA + reduced [electron-transfer flavoprotein] [RHEA:43464]
Step 2 of 3: methylcrotonoyl-CoA carboxylase (EC 6.4.1.4). Genes: Mccc2_0 (HEMCOM_R09933, A0A7K9D831), Mccc2_1 (HEMCOM_R06385, A0A7K9DM44)
  3-methylbut-2-enoyl-CoA + hydrogencarbonate + ATP = 3-methyl-(2E)-glutaconyl-CoA + ADP + phosphate + H(+) [RHEA:13589]
